Glycolysis / Gluconeogenesis - Spiribacter sp. 2438
KEGG pathway spiz00010
Organism: Spiribacter sp. 2438 (Prokaryotes > Bacteria > other Gammaproteobacteria > Spiribacter)
Derived from the reference map by orthology, which does not show that the pathway is active here.
Class: Metabolism > Carbohydrate metabolism

Glycolysis is the process of converting glucose into pyruvate and generating small amounts of ATP (energy) and NADH (reducing power). It is a central pathway that produces important precursor metabolites: six-carbon compounds of glucose-6P and fructose-6P and three-carbon compounds of glycerone-P, glyceraldehyde-3P, glycerate-3P, phosphoenolpyruvate, and pyruvate. Acetyl-CoA, another important precursor metabolite, is produced by oxidative decarboxylation of pyruvate. When the enzyme genes of this pathway are examined in completely sequenced genomes, the reaction steps of three-carbon compounds from glycerone-P to pyruvate form a conserved core module, which is found in almost all organisms and which sometimes contains operon structures in bacterial genomes. Gluconeogenesis is a synthesis pathway of glucose from noncarbohydrate precursors. It is essentially a reversal of glycolysis with minor variations of alternative paths.

Glycolysis (Embden-Meyerhof pathway), glucose => pyruvate (module M00001, complete in this genome):
(1) alpha-D-Glucose => alpha-D-Glucose 6-phosphate. ATP + alpha-D-Glucose <=> ADP + alpha-D-Glucose 6-phosphate (R01786, EC 2.7.1.2). Catalysed by glucokinase: glk (GJ672_03895).
(2) alpha-D-Glucose 6-phosphate <=> D-Fructose 6-phosphate (R13199, EC 5.3.1.9). Catalysed by glucose-6-phosphate isomerase: GJ672_02625.
(3) D-Fructose 6-phosphate => D-Fructose 1,6-bisphosphate. ATP + D-Fructose 6-phosphate <=> ADP + D-Fructose 1,6-bisphosphate (R00756, EC 2.7.1.11). Catalysed by ATP-dependent phosphofructokinase / diphosphate-dependent phosphofructokinase: GJ672_08595.
(4) D-Fructose 1,6-bisphosphate <=> Glycerone phosphate + D-Glyceraldehyde 3-phosphate (R01068, EC 4.1.2.13). Catalysed by fructose-bisphosphate aldolase, class I: GJ672_04385.
(5) Glycerone phosphate <=> D-Glyceraldehyde 3-phosphate. D-Glyceraldehyde 3-phosphate <=> Glycerone phosphate (R01015, EC 5.3.1.1). Catalysed by triosephosphate isomerase (TIM): GJ672_03070.
(6) D-Glyceraldehyde 3-phosphate <=> 3-Phospho-D-glyceroyl phosphate. D-Glyceraldehyde 3-phosphate + Orthophosphate + NAD+ <=> 3-Phospho-D-glyceroyl phosphate + NADH + H+ (R01061, EC 1.2.1.12). Catalysed by glyceraldehyde 3-phosphate dehydrogenase (phosphorylating): gap (GJ672_01685).
(7) 3-Phospho-D-glyceroyl phosphate <=> 3-Phospho-D-glycerate. ATP + 3-Phospho-D-glycerate <=> ADP + 3-Phospho-D-glyceroyl phosphate (R01512, EC 2.7.2.3). Catalysed by phosphoglycerate kinase: pgk (GJ672_01690).
(8) 3-Phospho-D-glycerate <=> 2-Phospho-D-glycerate. 2-Phospho-D-glycerate <=> 3-Phospho-D-glycerate (R01518, EC 5.4.2.11). Catalysed by 2,3-bisphosphoglycerate-dependent phosphoglycerate mutase: gpmA (GJ672_04565).
(9) 2-Phospho-D-glycerate <=> Phosphoenolpyruvate. 2-Phospho-D-glycerate <=> Phosphoenolpyruvate + H2O (R00658, EC 4.2.1.11). Catalysed by enolase 1/2/3: GJ672_04755.
(10) Phosphoenolpyruvate => Pyruvate. ATP + Pyruvate <=> ADP + Phosphoenolpyruvate (R00200, EC 2.7.1.40). Catalysed by pyruvate kinase: pyk (GJ672_01695).

Pyruvate oxidation, pyruvate => acetyl-CoA (module M00307, complete in this genome):
(1) Pyruvate + Thiamin diphosphate => 2-(alpha-Hydroxyethyl)thiamine diphosphate. Pyruvate + Thiamin diphosphate <=> 2-(alpha-Hydroxyethyl)thiamine diphosphate + CO2 (R00014, EC 1.2.4.1). Catalysed by pyruvate dehydrogenase E1 component: aceE (GJ672_00210), aceE (GJ672_00540).
(2) 2-(alpha-Hydroxyethyl)thiamine diphosphate + Enzyme N6-(lipoyl)lysine <=> [Dihydrolipoyllysine-residue acetyltransferase] S-acetyldihydrolipoyllysine + Thiamin diphosphate (R03270, EC 1.2.4.1). Catalysed by pyruvate dehydrogenase E1 component: aceE.
(3) [Dihydrolipoyllysine-residue acetyltransferase] S-acetyldihydrolipoyllysine <=> Acetyl-CoA + Enzyme N6-(dihydrolipoyl)lysine. Acetyl-CoA + Enzyme N6-(dihydrolipoyl)lysine <=> CoA + [Dihydrolipoyllysine-residue acetyltransferase] S-acetyldihydrolipoyllysine (R02569, EC 2.3.1.12). Catalysed by pyruvate dehydrogenase E2 component (dihydrolipoyllysine-residue acetyltransferase): aceF (GJ672_00205).
- Alternative to steps 1-3: Pyruvate => Acetyl-CoA. Pyruvate + CoA + NAD+ <=> Acetyl-CoA + CO2 + NADH + H+ (R00209, EC 1.2.1.104). Catalysed by pyruvate dehydrogenase E1 component: aceE; dihydrolipoyl dehydrogenase: lpdA (GJ672_00200), lpdA (GJ672_00450); pyruvate dehydrogenase E2 component (dihydrolipoyllysine-residue acetyltransferase): aceF.
(4) Enzyme N6-(dihydrolipoyl)lysine <=> Enzyme N6-(lipoyl)lysine. Enzyme N6-(dihydrolipoyl)lysine + NAD+ <=> Enzyme N6-(lipoyl)lysine + NADH + H+ (R07618, EC 1.8.1.4). Catalysed by dihydrolipoyl dehydrogenase: lpdA.

Further reactions:
- beta-D-Glucose => beta-D-Glucose 6-phosphate. ATP + beta-D-Glucose <=> ADP + beta-D-Glucose 6-phosphate (R01600, EC 2.7.1.2). Catalysed by glucokinase: glk.
- alpha-D-Glucose 6-phosphate <=> beta-D-Glucose 6-phosphate (R02739, EC 5.3.1.9). Catalysed by glucose-6-phosphate isomerase: GJ672_02625.
- alpha-D-Glucose 6-phosphate <=> beta-D-Fructose 6-phosphate (R02740, EC 5.3.1.9). Catalysed by glucose-6-phosphate isomerase: GJ672_02625.
- D-Fructose 6-phosphate <=> D-Fructose 1,6-bisphosphate. Diphosphate + D-Fructose 6-phosphate <=> Orthophosphate + D-Fructose 1,6-bisphosphate (R00764, EC 2.7.1.90). Catalysed by ATP-dependent phosphofructokinase / diphosphate-dependent phosphofructokinase: GJ672_08595.
- Pyruvate <=> Phosphoenolpyruvate. ATP + Pyruvate + H2O <=> AMP + Phosphoenolpyruvate + Orthophosphate (R00199, EC 2.7.9.2). Catalysed by pyruvate, water dikinase: ppsA (GJ672_06050).
- Acetate => Acetyl-CoA. ATP + Acetate + CoA <=> AMP + Diphosphate + Acetyl-CoA (R00235, EC 6.2.1.1). Catalysed by acetyl-CoA synthetase: acs (GJ672_03225).
- Acetaldehyde <=> Acetate. Acetaldehyde + NAD+ + H2O <=> Acetate + NADH + H+ (R00710, EC 1.2.1.3). Catalysed by aldehyde dehydrogenase (NAD+): GJ672_05470.
- Acetaldehyde <=> Acetate. Acetaldehyde + NADP+ + H2O <=> Acetate + NADPH + H+ (R00711, EC 1.2.1.-). Catalysed by aldehyde dehydrogenase: GJ672_03260.
- D-Glucose 1-phosphate <=> alpha-D-Glucose 6-phosphate (R00959, EC 5.4.2.2). Catalysed by phosphomannomutase / phosphoglucomutase: GJ672_01080.

Modules complete in this genome:
- Glycolysis, core module involving three-carbon compounds (M00002)
- Glycolysis (Embden-Meyerhof pathway), glucose => pyruvate (M00001)
- Pyruvate oxidation, pyruvate => acetyl-CoA (M00307)
